Organism: Citrus clementina
Source: MapMan bin assignment (PLAZA 5.0)

Component MED25 (1):
LOC18044565

Component MED26 (1):
- LOC18038218 (probable mediator of RNA polymerase II transcription subunit 26b)

Component MED34 (1):
LOC18042145

MapMan bin: RNA biosynthesis > RNA polymerase II-dependent transcription > transcription co-activation > MEDIATOR complex > other components
Identifier: 15.3.4.4.5
Parent bin: RNA biosynthesis > RNA polymerase II-dependent transcription > transcription co-activation > MEDIATOR complex
Child terms with annotated genes: RNA biosynthesis > RNA polymerase II-dependent transcription > transcription co-activation > MEDIATOR complex > other components > component MED25 (1); RNA biosynthesis > RNA polymerase II-dependent transcription > transcription co-activation > MEDIATOR complex > other components > component MED26 (1); RNA biosynthesis > RNA polymerase II-dependent transcription > transcription co-activation > MEDIATOR complex > other components > component MED34 (1)
